EMBL GEMs Salinispira pacifica L21 RPul D2: TCA cycle
Organism: Salinispira pacifica L21 RPul D2
4 reactions and 7 genes.
The model file names no subsystems; reactions are grouped by the subsystem or pathway that their identifiers have in BiGG, VMH, KEGG or MetaCyc, so a group may be only a fragment of its pathway.

- 2-Oxoglutarate + Coenzyme A + H+ + Oxidized ferredoxin → CO2 + Succinyl-CoA + Reduced ferredoxin in the cytosol. 2-oxoglutarate synthase (rev) (EC 1.2.7.3), encoded by WP_024269043.1 and WP_024269044.1.
- ATP + Bicarbonate + Pyruvate → ADP + H+ + Oxaloacetate + Phosphate in the cytosol. Pyruvate carboxylase (EC 6.4.1.1), encoded by WP_053335589.1.
- Nicotinamide adenine dinucleotide + Dihydrolipoamide → H+ + Nicotinamide adenine dinucleotide - reduced + Lipoamide in the cytosol. Pyruvate dehydrogenase (dihydrolipoamide dehydrogenase) reversible (EC 1.8.1.4), encoded by WP_024268443.1 or WP_024268576.1 or WP_024269116.1.
- 2-Oxoglutarate + H+ + Lipoamide ⇌ CO2 + S Succinyldihydrolipoamide in the cytosol. Oxoglutarate dehydrogenase (lipoamide) (EC 1.2.4.2), encoded by WP_024269118.1.